Organism: Idiomarina fontislapidosi. Proteins placed by automatic annotation (unreviewed entries).

Other members. Genes: tyrA (CWE25_08935, A0A432XX83)

Pathway: L-tyrosine biosynthesis (amino-acid biosynthesis) in Idiomarina fontislapidosi.
